A KEGG organism pathway
Organism: Corynebacterium matruchotii (Prokaryotes > Bacteria > Actinomycetota > Corynebacterium)
Derived from the reference map by orthology, which does not show that the pathway is active here.
Only part of this genome's gene assignments is listed here.

## Genes
  ligA (HBA49_12115): NAD-dependent DNA ligase LigA [K01972; EC 6.5.1.2]
  dnaE (HBA49_02235): DNA polymerase III subunit alpha [K02337; EC 2.7.7.7]
  dnaN (HBA49_07120): DNA polymerase III subunit beta [K02338; EC 2.7.7.7]
  holA (HBA49_03305): DNA polymerase III subunit delta [K02340; EC 2.7.7.7]
  HBA49_08135: DNA polymerase III subunit delta' [K02341; EC 2.7.7.7]
  HBA49_02175: DNA polymerase III subunit epsilon [K02342; EC 2.7.7.7]
  HBA49_08030: DNA polymerase III subunit epsilon [K02342; EC 2.7.7.7]
  HBA49_12110: 3'-5' exonuclease [K02342; EC 2.7.7.7]
  HBA49_08005: DNA polymerase III subunit gamma and tau [K02343; EC 2.7.7.7]
  HBA49_03570: single-stranded DNA-binding protein [K03111]
  HBA49_06665: single-stranded DNA-binding protein [K03111]
  HBA49_11235: exodeoxyribonuclease VII large subunit [K03601; EC 3.1.11.6]
  HBA49_11225: exodeoxyribonuclease VII small subunit [K03602; EC 3.1.11.6]
  HBA49_03660: ATP-dependent helicase [K03657; EC 5.6.2.4]
  HBA49_10185: ATP-dependent helicase [K03657; EC 5.6.2.4]
  HBA49_10205: UvrD-helicase domain-containing protein [K03657; EC 5.6.2.4]
  HBA49_10690: UvrD-helicase domain-containing protein [K03657; EC 5.6.2.4]

The pathway described above: Mismatch repair - Corynebacterium matruchotii
KEGG pathway cmat03430
Class: Genetic Information Processing > Replication and repair

DNA mismatch repair (MMR) is a highly conserved biological pathway that plays a key role in maintaining genomic stability. MMR corrects DNA mismatches generated during DNA replication, thereby preventing mutations from becoming permanent in dividing cells. MMR also suppresses homologous recombination and was recently shown to play a role in DNA damage signaling. Defects in MMR are associated with genome-wide instability, predisposition to certain types of cancer including HNPCC, resistance to certain chemotherapeutic agents, and abnormalities in meiosis and sterility in mammalian systems. The Escherichia coli MMR pathway has been extensively studied and is well characterized. In E. coli, the mismatch-activated MutS-MutL-ATP complex licenses MutH to incise the nearest unmethylated GATC sequence. UvrD and an exonuclease generate a gap. This gap is filled by pol III and DNA ligase. The GATC sites are then methylated by Dam. Several human MMR proteins have been identified based on their homology to E. coli MMR proteins. These include human homologs of MutS and MutL. Although E. coli MutS and MutL proteins are homodimers, human MutS and MutL homologs are heterodimers. The role of hemimethylated dGATC sites as a signal for strand discrimination is not conserved from E. coli to human. Human MMR is presumed to be nick-directed in vivo, and is thought to discriminate daughter and template strands using a strand-specific nick.
